Organism: Methanospirillum lacunae. Proteins placed by automatic annotation (unreviewed entries).

Sub-pathway: IMP from 5-formamido-1-(5-phospho-D-ribosyl)imidazole-4-carboxamide
Step 1 of 1: IMP cyclohydrolase (EC 3.5.4.10); phosphoribosylaminoimidazolecarboxamide formyltransferase (EC 2.1.2.3). Genes: purH (DK846_16245, A0A2V2MUK2)
  IMP + H2O = 5-formamido-1-(5-phospho-D-ribosyl)imidazole-4-carboxamide [RHEA:18445]
  (6R)-10-formyltetrahydrofolate + 5-amino-1-(5-phospho-beta-D-ribosyl)imidazole-4-carboxamide = 5-formamido-1-(5-phospho-D-ribosyl)imidazole-4-carboxamide + (6S)-5,6,7,8-tetrahydrofolate [RHEA:22192]

Sub-pathway: N(1)-(5-phospho-D-ribosyl)glycinamide from 5-phospho-alpha-D-ribose 1-diphosphate
Step 1 of 2: amidophosphoribosyltransferase (EC 2.4.2.14). Genes: purF (DK846_15300, A0A2V2MRV0)
  5-phospho-beta-D-ribosylamine + L-glutamate + diphosphate = 5-phospho-alpha-D-ribose 1-diphosphate + L-glutamine + H2O [RHEA:14905]
Step 2 of 2: phosphoribosylamine--glycine ligase (EC 6.3.4.13). Genes: purD (DK846_03095, A0A2V2N2N9)
  5-phospho-beta-D-ribosylamine + glycine + ATP = N(1)-(5-phospho-beta-D-ribosyl)glycinamide + ADP + phosphate + H(+) [RHEA:17453]

Sub-pathway: N(2)-formyl-N(1)-(5-phospho-D-ribosyl)glycinamide from N(1)-(5-phospho-D-ribosyl)glycinamide (10-formyl THF route)
Step 1 of 1: phosphoribosylglycinamide formyltransferase 1 (EC 2.1.2.2). Genes: DK846_16355 (A0A2V2N3F2)
  N(1)-(5-phospho-beta-D-ribosyl)glycinamide + (6R)-10-formyltetrahydrofolate = N(2)-formyl-N(1)-(5-phospho-beta-D-ribosyl)glycinamide + (6S)-5,6,7,8-tetrahydrofolate + H(+) [RHEA:15053]

Sub-pathway: 5-amino-1-(5-phospho-D-ribosyl)imidazole from N(2)-formyl-N(1)-(5-phospho-D-ribosyl)glycinamide
Step 1 of 2: phosphoribosylformylglycinamidine synthase (EC 6.3.5.3). Genes: purL (DK846_00595, A0A2V2MZZ4)
  N(2)-formyl-N(1)-(5-phospho-beta-D-ribosyl)glycinamide + L-glutamine + ATP + H2O = 2-formamido-N(1)-(5-O-phospho-beta-D-ribosyl)acetamidine + L-glutamate + ADP + phosphate + H(+) [RHEA:17129]
Step 2 of 2: phosphoribosylformylglycinamidine cyclo-ligase (EC 6.3.3.1). Genes: purM (DK846_15330, A0A2V2MV76)
  2-formamido-N(1)-(5-O-phospho-beta-D-ribosyl)acetamidine + ATP = 5-amino-1-(5-phospho-beta-D-ribosyl)imidazole + ADP + phosphate + H(+) [RHEA:23032]

Sub-pathway: 5-amino-1-(5-phospho-D-ribosyl)imidazole-4-carboxylate from 5-amino-1-(5-phospho-D-ribosyl)imidazole (N5-CAIR route)
Step 2 of 2: 5-(carboxyamino)imidazole ribonucleotide mutase (EC 5.4.99.18). Genes: purE (DK846_09710, A0A2V2MVR8)
  5-carboxyamino-1-(5-phospho-D-ribosyl)imidazole + H(+) = 5-amino-1-(5-phospho-D-ribosyl)imidazole-4-carboxylate [RHEA:13193]

Sub-pathway: 5-amino-1-(5-phospho-D-ribosyl)imidazole-4-carboxamide from 5-amino-1-(5-phospho-D-ribosyl)imidazole-4-carboxylate
Step 1 of 2: phosphoribosylaminoimidazolesuccinocarboxamide synthase (EC 6.3.2.6). Genes: purC (DK846_00085, A0A2V2NE89)
  5-amino-1-(5-phospho-D-ribosyl)imidazole-4-carboxylate + L-aspartate + ATP = (2S)-2-[5-amino-1-(5-phospho-beta-D-ribosyl)imidazole-4-carboxamido]succinate + ADP + phosphate + 2 H(+) [RHEA:22628]
Step 2 of 2: adenylosuccinate lyase (EC 4.3.2.2). Genes: DK846_02645 (A0A2V2N147)
  N(6)-(1,2-dicarboxyethyl)-AMP = fumarate + AMP [RHEA:16853]
  (2S)-2-[5-amino-1-(5-phospho-beta-D-ribosyl)imidazole-4-carboxamido]succinate = 5-amino-1-(5-phospho-beta-D-ribosyl)imidazole-4-carboxamide + fumarate [RHEA:23920]

Pathway: IMP biosynthesis via de novo pathway (purine metabolism) in Methanospirillum lacunae.
